# Predicted complex NACC1-NACC2
Organism: Homo sapiens
Complex Portal accession: CPX-22486

Components:
NACC2 (Nucleus accumbens-associated protein 2, UniProt Q96BF6)
NACC1 (Nucleus accumbens-associated protein 1, UniProt Q96RE7)

hu.MAP: huMAP3_05376.1
Evidence: machine learning method evidence used in automatic assertion (ECO:0008004)